Organism: Halorubrum sodomense. Proteins placed by automatic annotation (unreviewed entries).

Sub-pathway: thiamine phosphate from 4-amino-2-methyl-5-diphosphomethylpyrimidine and 4-methyl-5-(2-phosphoethyl)-thiazole
Step 1 of 1: thiamine phosphate synthase (EC 2.5.1.3). Genes: thiE (SAMN04487937_2882, A0A1I6HSE6)
  4-methyl-5-(2-phosphooxyethyl)-thiazole + 4-amino-2-methyl-5-(diphosphooxymethyl)pyrimidine + H(+) = thiamine phosphate + diphosphate [RHEA:22328]
  2-[(2R,5Z)-2-carboxy-4-methylthiazol-5(2H)-ylidene]ethyl phosphate + 4-amino-2-methyl-5-(diphosphooxymethyl)pyrimidine + 2 H(+) = thiamine phosphate + CO2 + diphosphate [RHEA:47844]
  2-(2-carboxy-4-methylthiazol-5-yl)ethyl phosphate + 4-amino-2-methyl-5-(diphosphooxymethyl)pyrimidine + 2 H(+) = thiamine phosphate + CO2 + diphosphate [RHEA:47848]

Sub-pathway: thiamine diphosphate from thiamine phosphate
Step 1 of 1: thiamine-phosphate kinase (EC 2.7.4.16). Genes: thiL (SAMN04487937_2906, A0A1I6HVC7)
  thiamine phosphate + ATP = thiamine diphosphate + ADP [RHEA:15913]

Not placed at a step:
Member: sulfide-dependent adenosine diphosphate thiazole synthase (EC 2.4.2.59). Genes: thi4 (SAMN04487937_1647, A0A1I6G5I6)
  hydrogen sulfide + glycine + NAD(+) = ADP-5-ethyl-4-methylthiazole-2-carboxylate + nicotinamide + 3 H2O + H(+) [RHEA:55704]

Pathway: thiamine diphosphate biosynthesis (cofactor biosynthesis) in Halorubrum sodomense.
